DUMP biosynthesis in Massilia yuzhufengensis

Class: Pyrimidine metabolism. Proteins placed by automatic annotation (unreviewed entries).

Sub-pathway: dUMP from dCTP (dUTP route)
Step 1 of 2: dCTP deaminase (EC 3.5.4.13). Genes: dcd (SAMN05216204_1329, A0A1I1U900)
  dCTP + H2O + H(+) = dUTP + NH4(+) [RHEA:22680]
Step 2 of 2: dUTP diphosphatase (EC 3.6.1.23). Genes: dut (SAMN05216204_1055, A0A1I1HW34)
  dUTP + H2O = dUMP + diphosphate + H(+) [RHEA:10248]
